L-methionine biosynthesis via salvage pathway in Paramuribaculum intestinale

Class: Amino-acid biosynthesis. Proteins placed by automatic annotation (unreviewed entries).

Other members. Genes: mtnN (C5O25_00320, A0A2V1J374)
